Organism: Heterocephalus glaber
Source: Rat Genome Database Pathway Ontology annotations
Evidence codes: ISO sequence orthology

Genes annotated directly (38):
- Ccm2 (CCM2 scaffold protein): ISO from PID; ISO PMID:17481747
- Traf6 (TNF receptor associated factor 6): ISO from PID; ISO PMID:20626350
- Map3k8 (mitogen-activated protein kinase kinase kinase 8): ISO PMID:20626350
- Map3k4 (mitogen-activated protein kinase kinase kinase 4): ISO from PID; ISO PMID:20626350
- Mknk2 (MAPK interacting serine/threonine kinase 2): ISO PMID:16421520
- Mapk8ip2 (mitogen-activated protein kinase 8 interacting protein 2): ISO PMID:12024021; ISO PMID:17481747
- Cdc42 (cell division cycle 42): ISO PMID:20626350
- Map2k3 (mitogen-activated protein kinase kinase 3): ISO from PID; ISO PMID:16183734; ISO PMID:17481747
- Adm (adrenomedullin): ISO PMID:16157033
- Mapkapk3 (MAPK activated protein kinase 3): ISO PMID:16421520
- Irf1 (interferon regulatory factor 1): ISO PMID:15141302
- Rac1 (Rac family small GTPase 1): ISO from PID; ISO PMID:17481747
- Traf2 (TNF receptor associated factor 2): ISO from PID; ISO PMID:12215209
- Rps6ka4 (ribosomal protein S6 kinase A4): ISO PMID:16421520
- Taok1 (TAO kinase 1): ISO from PID; ISO PMID:20626350
- Mknk1 (MAPK interacting serine/threonine kinase 1): ISO PMID:16421520
- Map3k3 (mitogen-activated protein kinase kinase kinase 3): ISO from PID; ISO PMID:17481747
- Mapk14 (mitogen-activated protein kinase 14): ISO from PID; ISO PMID:16407200; ISO PMID:17481747
- Mapk13 (mitogen-activated protein kinase 13): ISO PMID:17481747
- Dusp9 (dual specificity phosphatase 9): ISO PMID:20626350
- Mapkapk5 (MAPK activated protein kinase 5): ISO PMID:16421520
- Dusp10 (dual specificity phosphatase 10): ISO PMID:20626350
- Dusp16 (dual specificity phosphatase 16): ISO PMID:20626350
- Dlk1 (delta like non-canonical Notch ligand 1): ISO PMID:20626350
- Ppm1d (protein phosphatase, Mg2+/Mn2+ dependent 1D): ISO PMID:20626350
- Mapkapk2 (MAPK activated protein kinase 2): ISO PMID:16421520
- Spag9 (sperm associated antigen 9): ISO PMID:20626350
- Map3k5 (mitogen-activated protein kinase kinase kinase 5): ISO from PID; ISO PMID:12215209; ISO PMID:17481747
- Map3k11 (mitogen-activated protein kinase kinase kinase 11): ISO PMID:20626350
- Taok2 (TAO kinase 2): ISO from PID; ISO PMID:20626350
- Cdon (cell adhesion associated, oncogene regulated): ISO PMID:20626350
- Mapk11 (mitogen-activated protein kinase 11): ISO from PID; ISO PMID:17481747
- Map3k20 (mitogen-activated protein kinase kinase kinase 20): ISO PMID:20626350
- Map3k7 (mitogen-activated protein kinase kinase kinase 7): ISO from PID; ISO PMID:16183734; ISO PMID:17481747
- Rps6ka5 (ribosomal protein S6 kinase A5): ISO PMID:16421520
- Bnip2 (BCL2 interacting protein 2): ISO PMID:20626350
- Mapk12 (mitogen-activated protein kinase 12): ISO PMID:17481747
- Map2k6 (mitogen-activated protein kinase kinase 6): ISO from PID; ISO PMID:16183734; ISO PMID:17481747

Genes annotated directly: ISO from PID (15):
Atm, Calm1, Calm2, Calm3, Camk2b, Gadd45a, Gadd45b, Gadd45g, LOC101717182, Map3k1, Map3k10, Map3k6, Tab1, Tab2, Taok3

Pathway: p38 MAPK signaling pathway
A SAPK MAPK pathway that plays an important role in inflammation and may be involved in several forms of cancer.
Identifier: PW:0000198
Parent terms: is a stress-regulated MAPK signaling pathway
